Fatty acid degradation in Hydra magnipapillata
Subsystem of Path2Models BMID000000142018, a genome-scale metabolic model of Hydra magnipapillata. It holds 34 reactions and 25 genes.
The model assigns no subsystems; reactions are grouped by the KEGG pathway of their KEGG reaction, so a group may be only a fragment of its pathway. Arrows are two-way because the pipeline did not curate directions.

1. myristoyl-CoA:acetylCoA C-myristoyltransferase (MNXR348_i), EC 2.3.1.155, 2.3.1.16, 2.3.1.9
   CoA + 3-oxopalmitoyl-CoA(4-) <=> acetyl-CoA(4-) + myristoyl-CoA(4-)  (intracellular)
   Genes: 100202783 or 100208472

2. Lauroyl-CoA:acetyl-CoA C-acyltransferase (MNXR347_i), EC 2.3.1.155, 2.3.1.16, 2.3.1.9
   CoA + 3-oxotetradecanoyl-CoA <=> acetyl-CoA(4-) + lauroyl-CoA(4-)  (intracellular)
   Genes: 100202783 or 100208472

3. Decanoyl-CoA:acetyl-CoA C-acyltransferase (MNXR346_i), EC 2.3.1.155, 2.3.1.16, 2.3.1.9
   CoA + 3-oxolauroyl-CoA <=> acetyl-CoA(4-) + decanoyl-CoA  (intracellular)
   Genes: 100202783 or 100208472

4. Octanoyl-CoA:acetyl-CoA C-acyltransferase (MNXR345_i), EC 2.3.1.155, 2.3.1.16, 2.3.1.9
   CoA + 3-oxodecanoyl-CoA <=> acetyl-CoA(4-) + octanoyl-CoA(4-)  (intracellular)
   Genes: 100202783 or 100208472

5. Hexanoyl-CoA:acetyl-CoA C-acyltransferase (MNXR344_i), EC 2.3.1.155, 2.3.1.16, 2.3.1.9
   CoA + 3-oxooctanoyl-CoA <=> acetyl-CoA(4-) + hexanoyl-CoA  (intracellular)
   Genes: 100202783 or 100208472

6. butanoyl-CoA:acetyl-CoA C-butanoyltransferase (MNXR343_i), EC 2.3.1.155, 2.3.1.16, 2.3.1.9
   CoA + 3-oxohexanoyl-CoA <=> acetyl-CoA(4-) + butanoyl-CoA  (intracellular)
   Genes: 100202783 or 100208472 or 100213581

7. Acetyl-CoA:acetyl-CoA C-acetyltransferase (MNXR341_i), EC 2.3.1.16, 2.3.1.9
   CoA + acetoacetyl-CoA(4-) <=> 2 acetyl-CoA(4-)  (intracellular)
   Genes: 100213581

8. Butanoyl-CoA:oxygen 2-oxidoreductase (MNXR54960_i), EC 1.3.3.6, 1.3.8.1, 1.3.8.7, 1.3.99.-, 1.3.99.2, 1.3.99.3
   H(+) + crotonoyl-CoA(4-) + FADH2 <=> H(+) + butanoyl-CoA + FAD  (intracellular)
   Genes: 100205931 or 100201412 or 100202148 or 100214840

9. Hexanoyl-CoA:(acceptor) 2,3-oxidoreductase (MNXR54961_i), EC 1.3.3.6, 1.3.8.1, 1.3.8.7, 1.3.8.8, 1.3.99.-, 1.3.99.13, 1.3.99.2, 1.3.99.3
   H(+) + FADH2 + trans-hex-2-enoyl-CoA <=> H(+) + hexanoyl-CoA + FAD  (intracellular)
   Genes: 100205931 or 100201412 or 100202148 or 100214840

10. Octanoyl-CoA:oxygen 2-oxidoreductase (MNXR54962_i), EC 1.3.3.6, 1.3.8.7, 1.3.8.8, 1.3.99.-, 1.3.99.13, 1.3.99.3
   H(+) + octanoyl-CoA(4-) + FAD <=> H(+) + FADH2 + trans-oct-2-enoyl-CoA  (intracellular)
   Genes: 100201412 or 100202148 or 100214840

11. (S)-Hydroxyoctanoyl-CoA hydro-lyase (MNXR1867_i), EC 4.2.1.17, 4.2.1.74
   H2O + trans-oct-2-enoyl-CoA <=> (S)-3-hydroxyoctanoyl-CoA  (intracellular)
   Genes: 100197152 or 100204825 or 100211063

12. (S)-hydroxyoctanoyl-CoA:NAD+ oxidoreductase (MNXR2902_i), EC 1.1.1.211, 1.1.1.35
   H(+) + NADH(2-) + 3-oxooctanoyl-CoA <=> (S)-3-hydroxyoctanoyl-CoA + NAD(+)  (intracellular)
   Genes: 100197152 or 100198712

13. (S)-3-Hydroxyhexadecanoyl-CoA:NAD+ oxidoreductase (MNXR2906_i), EC 1.1.1.211, 1.1.1.35
   H(+) + NADH(2-) + 3-oxopalmitoyl-CoA(4-) <=> NAD(+) + (S)-3-hydroxypalmitoyl-CoA  (intracellular)
   Genes: 100197152 or 100198712

14. (S)-3-Hydroxyhexadecanoyl-CoA hydro-lyase (MNXR1871_i), EC 4.2.1.17, 4.2.1.74
   H2O + (E)-hexadec-2-enoyl-CoA <=> (S)-3-hydroxypalmitoyl-CoA  (intracellular)
   Genes: 100197152 or 100204825 or 100211063

15. (S)-3-Hydroxytetradecanoyl-CoA:NAD+ oxidoreductase (MNXR2905_i), EC 1.1.1.211, 1.1.1.35
   H(+) + NADH(2-) + 3-oxotetradecanoyl-CoA <=> (S)-3-hydroxytetradecanoyl-CoA + NAD(+)  (intracellular)
   Genes: 100197152 or 100198712

16. (S)-3-Hydroxytetradecanoyl-CoA hydro-lyase (MNXR1870_i), EC 4.2.1.17, 4.2.1.74
   H2O + trans-tetradec-2-enoyl-CoA <=> (S)-3-hydroxytetradecanoyl-CoA  (intracellular)
   Genes: 100197152 or 100204825 or 100211063

17. (S)-3-hydroxydodecanoyl-CoA:NAD+ oxidoreductase (MNXR2904_i), EC 1.1.1.211, 1.1.1.35
   H(+) + NADH(2-) + 3-oxolauroyl-CoA <=> (S)-3-hydroxylauroyl-CoA + NAD(+)  (intracellular)
   Genes: 100197152 or 100198712

18. (S)-3-Hydroxydodecanoyl-CoA hydro-lyase (MNXR1869_i), EC 4.2.1.17, 4.2.1.74
   H2O + trans-dodec-2-enoyl-CoA(4-) <=> (S)-3-hydroxylauroyl-CoA  (intracellular)
   Genes: 100197152 or 100204825 or 100211063

19. (S)-hydroxydecanoyl-CoA:NAD+ oxidoreductase (MNXR2903_i), EC 1.1.1.211, 1.1.1.35
   H(+) + NADH(2-) + 3-oxodecanoyl-CoA <=> (S)-3-hydroxydecanoyl-CoA + NAD(+)  (intracellular)
   Genes: 100197152 or 100198712

20. (S)-Hydroxydecanoyl-CoA hydro-lyase (MNXR1868_i), EC 4.2.1.17, 4.2.1.74
   H2O + trans-dec-2-enoyl-CoA <=> (S)-3-hydroxydecanoyl-CoA  (intracellular)
   Genes: 100197152 or 100204825 or 100211063

21. (S)-hydroxyhexanoyl-CoA:NAD+ oxidoreductase (MNXR2901_i), EC 1.1.1.211, 1.1.1.35
   H(+) + NADH(2-) + 3-oxohexanoyl-CoA <=> (S)-3-hydroxyhexanoyl-CoA + NAD(+)  (intracellular)
   Genes: 100197152 or 100198712

22. (S)-Hydroxyhexanoyl-CoA hydro-lyase (MNXR1866_i), EC 4.2.1.-, 4.2.1.17, 4.2.1.74
   H2O + trans-hex-2-enoyl-CoA <=> (S)-3-hydroxyhexanoyl-CoA  (intracellular)
   Genes: 100197152 or 100204825 or 100211063

23. (S)-3-Hydroxybutanoyl-CoA:NAD+ oxidoreductase (MNXR2899_i), EC 1.1.1.157, 1.1.1.211, 1.1.1.35
   H(+) + NADH(2-) + acetoacetyl-CoA(4-) <=> (S)-3-hydroxybutanoyl-CoA(4-) + NAD(+)  (intracellular)
   Genes: 100198712

24. (S)-3-Hydroxybutanoyl-CoA hydro-lyase (MNXR1863_i), EC 4.2.1.-, 4.2.1.116, 4.2.1.17, 4.2.1.55
   H2O + crotonoyl-CoA(4-) <=> (S)-3-hydroxybutanoyl-CoA(4-)  (intracellular)
   Genes: 100197152 or 100204825 or 100211063

25. primary_alcohol:NAD+ oxidoreductase (MNXR5765_i), EC 1.1.1.1, 1.1.1.71
   H(+) + NADH(2-) + aldehyde <=> NAD(+) + a primary alcohol  (intracellular)
   Genes: 100199970

26. Aldehyde:NAD+ oxidoreductase (MNXR5569_i), EC 1.2.1.3, 1.2.1.5
   H2O + aldehyde + NAD(+) <=> 2 H(+) + NADH(2-) + fatty acid anion  (intracellular)
   Genes: 100198995 or 100205388 or 100205406 or 100214197

27. Decanoyl-CoA:(acceptor) 2,3-oxidoreductase (MNXR54963_i), EC 1.3.3.6, 1.3.8.7, 1.3.8.8, 1.3.99.-, 1.3.99.13, 1.3.99.3
   H(+) + FADH2 + trans-dec-2-enoyl-CoA <=> H(+) + decanoyl-CoA + FAD  (intracellular)
   Genes: 100201412 or 100202148 or 100214840

28. Lauroyl-CoA:(acceptor) 2,3-oxidoreductase (MNXR54964_i), EC 1.3.3.6, 1.3.8.7, 1.3.8.8, 1.3.99.-, 1.3.99.13, 1.3.99.3
   H(+) + lauroyl-CoA(4-) + FAD <=> H(+) + FADH2 + trans-dodec-2-enoyl-CoA(4-)  (intracellular)
   Genes: 100201412 or 100202148 or 100214840

29. Tetradecanoyl-CoA:(acceptor) 2,3-oxidoreductase (MNXR54965_i), EC 1.3.3.6, 1.3.8.7, 1.3.8.8, 1.3.8.9, 1.3.99.-, 1.3.99.13, 1.3.99.3
   H(+) + myristoyl-CoA(4-) + FAD <=> H(+) + FADH2 + trans-tetradec-2-enoyl-CoA  (intracellular)
   Genes: 100201412 or 100202148 or 100214840 or 100201063

30. cis,cis-3,6-Dodecadienoyl-CoA delta3-cis-delta2-trans-isomerase (MNXR41664_i), EC 5.3.3.8
   trans,cis-Lauro-2,6-dienoyl-CoA <=> cis,cis-3,6-Dodecadienoyl-CoA  (intracellular)
   Genes: 100212010 or 100214797

31. Glutaryl-CoA:(acceptor) 2,3-oxidoreductase (decarboxylating) (MNXR55598_i), EC 1.3.8.6, 1.3.99.7
   H(+) + CO(2) + crotonoyl-CoA(4-) + FADH2 <=> 2 H(+) + glutaryl-CoA(5-) + FAD  (intracellular)
   Genes: 100204769

32. Palmitoyl-CoA:oxygen 2-oxidoreductase (MNXR54966_i), EC 1.3.3.6, 1.3.8.7, 1.3.8.8, 1.3.8.9, 1.3.99.-, 1.3.99.13, 1.3.99.3
   H(+) + palmitoyl-CoA + FAD <=> H(+) + FADH2 + (E)-hexadec-2-enoyl-CoA  (intracellular)
   Genes: 100201412 or 100202148 or 100214840 or 100201063

33. Palmitate:CoA ligase (AMP-forming) (MNXR2003_i), EC 6.2.1.12, 6.2.1.3
   diphosphate(3-) + AMP + palmitoyl-CoA <=> palmitate + CoA + ATP  (intracellular)
   Genes: 100204669 or 100204442 or 100211752

34. Palmitoyl-CoA:L-carnitine O-palmitoyltransferase (MNXR1001_i), EC 2.3.1.21
   (R)-carnitine + palmitoyl-CoA <=> CoA + (S)-palmitoylcarnitine  (intracellular)
   Genes: 100206022 or 100214547